Fatty acid beta-oxidation in Rhodoferax lacus

Class: Lipid metabolism. Proteins placed by automatic annotation (unreviewed entries).

Member: 3-hydroxyacyl-CoA dehydrogenase (EC 1.1.1.35). Genes: DIC66_15980 (A0A3E1R992)
  a (3S)-3-hydroxyacyl-CoA + NAD(+) = a 3-oxoacyl-CoA + NADH + H(+) [RHEA:22432]
